# Protein biosynthesis > mRNA quality control > Exon Junction complex (EJC) > core components > component Y14

Organism: Elaeis guineensis
Source: MapMan bin assignment (PLAZA 5.0)

Genes assigned to this bin (3):
- p5.00_sc00009_p0214
- p5.00_sc00067_p0035
- p5.00_sc00079_p0057

Identifier: 17.3.1.1.3
Parent bin: Protein biosynthesis > mRNA quality control > Exon Junction complex (EJC) > core components
